Glycolysis in Anisakis simplex

Class: Carbohydrate degradation. Proteins placed by automatic annotation (unreviewed entries).

Sub-pathway: D-glyceraldehyde 3-phosphate and glycerone phosphate from D-glucose
Step 1 of 4: hexokinase (EC 2.7.1.1); glucokinase (EC 2.7.1.2). Genes: ASIM_LOCUS57 (A0A0M3IY29), ASIM_LOCUS12672 (A0A158PNY8)
  D-glucose + ATP = D-glucose 6-phosphate + ADP + H(+) [RHEA:17825]
  a D-hexose + ATP = a D-hexose 6-phosphate + ADP + H(+) [RHEA:22740]
Step 1 of 4: hexokinase (EC 2.7.1.1); glucokinase (EC 2.7.1.2). Genes: ASIM_LOCUS7875 (A0A0M3JKE2), ASIM_LOCUS1664 (A0A3P6NT27)
  D-glucose + ATP = D-glucose 6-phosphate + ADP + H(+) [RHEA:17825]
  a D-hexose + ATP = a D-hexose 6-phosphate + ADP + H(+) [RHEA:22740]
  D-fructose + ATP = D-fructose 6-phosphate + ADP + H(+) [RHEA:16125]
Step 1 of 4: hexokinase (EC 2.7.1.1); glucokinase (EC 2.7.1.2); mannokinase (EC 2.7.1.7). Genes: ASIM_LOCUS10787 (A0A0M3JT86)
  D-glucose + ATP = D-glucose 6-phosphate + ADP + H(+) [RHEA:17825]
  a D-hexose + ATP = a D-hexose 6-phosphate + ADP + H(+) [RHEA:22740]
  D-fructose + ATP = D-fructose 6-phosphate + ADP + H(+) [RHEA:16125]
  D-mannose + ATP = D-mannose 6-phosphate + ADP + H(+) [RHEA:11028]
Step 2 of 4: glucose-6-phosphate isomerase (EC 5.3.1.9). Genes: pgi (ASIM_LOCUS482, A0A0M3IZ99), pgi (ASIM_LOCUS553, A0A0M3IZH0)
  alpha-D-glucose 6-phosphate = beta-D-fructose 6-phosphate [RHEA:11816]
Step 3 of 4: 6-phosphofructokinase (EC 2.7.1.11). Genes: ASIM_LOCUS13046 (A0A0M3JYS9), ASIM_LOCUS9807 (A0A3P6PPE7)
  beta-D-fructose 6-phosphate + ATP = beta-D-fructose 1,6-bisphosphate + ADP + H(+) [RHEA:16109]
Step 4 of 4: fructose-bisphosphate aldolase (EC 4.1.2.13). Genes: ASIM_LOCUS13091 (A0A0M3JYW9), ASIM_LOCUS15142 (A0A0M3K444)
  beta-D-fructose 1,6-bisphosphate = D-glyceraldehyde 3-phosphate + dihydroxyacetone phosphate [RHEA:14729]

Sub-pathway: pyruvate from D-glyceraldehyde 3-phosphate
Step 1 of 5: glyceraldehyde-3-phosphate dehydrogenase (phosphorylating) (EC 1.2.1.12); glyceraldehyde-3-phosphate dehydrogenase (NAD(P)(+)) (phosphorylating) (EC 1.2.1.59). Genes: ASIM_LOCUS14719 (A0A0M3K2Y3)
  D-glyceraldehyde 3-phosphate + phosphate + NAD(+) = (2R)-3-phospho-glyceroyl phosphate + NADH + H(+) [RHEA:10300]
Step 2 of 5: phosphoglycerate kinase (EC 2.7.2.3). Genes: ASIM_LOCUS15013 (A0A3P6QT08)
  (2R)-3-phosphoglycerate + ATP = (2R)-3-phospho-glyceroyl phosphate + ADP [RHEA:14801]
Step 3 of 5: phosphoglycerate mutase (2,3-diphosphoglycerate-dependent) (EC 5.4.2.11); phosphoglycerate mutase (2,3-diphosphoglycerate-independent) (EC 5.4.2.12). Genes: ASIM_LOCUS17536 (A0A0M3KAY8)
  (2R)-2-phosphoglycerate = (2R)-3-phosphoglycerate [RHEA:15901]
Step 5 of 5: pyruvate kinase (EC 2.7.1.40). Genes: ASIM_LOCUS12543 (A0A0M3JXJ7), ASIM_LOCUS12640 (A0A0M3JXT3)
  pyruvate + ATP = phosphoenolpyruvate + ADP + H(+) [RHEA:18157]

Not placed at a step:
Other members. Genes: eno (Q8MU59), ASIM_LOCUS6039 (A0A0M3JF56), ASIM_LOCUS6571 (A0A0M3JGN7), ASIM_LOCUS19509 (A0A0M3KGL0), ASIM_LOCUS20164 (A0A0M3KIG6), ASIM_LOCUS13276 (A0A158PP77), ASIM_LOCUS6230 (A0A3P6Q3K1), ASIM_LOCUS6966 (A0A3P6QBM9), ASIM_LOCUS8312 (A0A3P6QLW0)
